# Styrene degradation - Neoasaia chiangmaiensis
KEGG pathway nch00643
Organism: Neoasaia chiangmaiensis (Prokaryotes > Bacteria > Alphaproteobacteria > Neoasaia)
Projected from a reference pathway through KEGG orthologs, so not all of it need apply to this organism.
Class: Metabolism > Xenobiotics biodegradation and metabolism

[Reactions]
* Acrylamide => Acrylic acid. Acrylic acid + Ammonia <=> Acrylamide + H2O (R05551, EC 3.5.1.4). Catalysed by amidase: A0U93_03380.
* 2-Phenylacetamide => Phenylacetic acid. 2-Phenylacetamide + H2O <=> Phenylacetic acid + Ammonia (R02540, EC 3.5.1.4). Catalysed by amidase: A0U93_03380.
